UMP biosynthesis via salvage pathway in Plesiomonas shigelloides 302-73

Class: Pyrimidine metabolism. Proteins placed by automatic annotation (unreviewed entries).

Sub-pathway: UMP from uridine
Step 1 of 1: uridine/cytidine kinase (EC 2.7.1.48). Genes: udk (PLESHI_11500, R8APH6)
  uridine + ATP = UMP + ADP + H(+) [RHEA:16825]
  cytidine + ATP = CMP + ADP + H(+) [RHEA:24674]

Sub-pathway: uracil from uridine (phosphorylase route)
Step 1 of 1: uridine phosphorylase (EC 2.4.2.3); pyrimidine-nucleoside phosphorylase (EC 2.4.2.2). Genes: PLESHI_17067 (R8ALH6)
  uridine + phosphate = alpha-D-ribose 1-phosphate + uracil [RHEA:24388]
